Organism: Chlamydomonas reinhardtii

Inferred computationally, by protein orthology, from the curated rice pathway; names of forms and residue numbers follow that pathway's proteins.

Steps:

(1) a folylpolyglutamate(n)+L-glutamate+ATP->a folylpolyglutamate(n+1)+phosphate+ADP
Inputs: a folylpolyglutamate(n) + L-Glu + ATP
Outputs: a folylpolyglutamate(n+1) + Pi + ADP
Location: cytosol
Enzyme or catalyst: CHLRE_05g239100v5, tetrahydrofolylpolyglutamate synthase activity (EC 6.3.2.17)
Where:
  L-Glu = L-glutamate(1-)

Members (1): CHLRE_05g239100v5

Name of the pathway: Folate polyglutamylation II
Plant Reactome R-CRE-1119484; GO: tetrahydrofolylpolyglutamate biosynthetic process (GO:0046901)

Part of: Cofactor biosyntheses